MapMan bin: Protein homeostasis > ubiquitin-proteasome system > N-degron pathways > Pro/N-degron pathway > GID ubiquitination complex > component GID8
Species: Amborella trichopoda
Database: MapMan bin assignment (PLAZA 5.0)
Identifier: 19.2.1.3.1.8
Parent bin: Protein homeostasis > ubiquitin-proteasome system > N-degron pathways > Pro/N-degron pathway > GID ubiquitination complex

Genes assigned to this bin (1):
- ATR0693G300
